MapMan bin: Multi-process regulation > calcium-dependent signalling
Species: Pisum sativum
Database: MapMan bin assignment (PLAZA 5.0)
Identifier: 27.7
Parent bin: Multi-process regulation
Child terms with annotated genes: Multi-process regulation > calcium-dependent signalling > calcium sensor (CaM) (4); Multi-process regulation > calcium-dependent signalling > calcium sensor (CML) (67); Multi-process regulation > calcium-dependent signalling > SnRK2-interacting calcium sensor activities (5); Multi-process regulation > calcium-dependent signalling > calcium sensor and kinase (CPK) (24); Multi-process regulation > calcium-dependent signalling > calcium sensor and kinase (CCaMK) (1); Multi-process regulation > calcium-dependent signalling > CBL-CIPK calcium sensor and kinase complex (15)

Multi-process regulation > calcium-dependent signalling > calcium sensor (CaM) (4):
Psat0s2281g0080, Psat0s3111g0160, Psat1g087600, Psat5g187600

Multi-process regulation > calcium-dependent signalling > calcium sensor (CML) (67):
- Psat0s14g0160
- Psat0s158g0040
- Psat0s2281g0080
- Psat0s3111g0160
- Psat0s3821g0040
- Psat0s3961g0080
- Psat0s3961g0120
- Psat0ss2585g0440
- Psat1g007000
- Psat1g033200
- Psat1g058800
- Psat1g085520
- Psat1g087600
- Psat1g178440
- Psat2g000600
- Psat2g011440
- Psat2g020680
- Psat2g041920
- Psat2g042000
- Psat2g166920
- Psat2g179360
- Psat3g061360
- Psat3g061400
- Psat3g077080
- Psat3g079400
- Psat3g115400
- Psat3g116960
- Psat3g117320
- Psat3g127600
- Psat3g153840
- Psat3g176000
- Psat3g200360
- Psat4g036960
- Psat4g044280
- Psat4g064080
- Psat4g065400
- Psat4g090880
- Psat4g111520
- Psat4g113160
- Psat4g122920
- Psat4g195360
- Psat5g056280
- Psat5g084320
- Psat5g122280
- Psat5g140800
- Psat5g178920
- Psat5g187600
- Psat5g257640
- Psat6g001200
- Psat6g042120
- Psat6g046160
- Psat6g049280
- Psat6g058640
- Psat6g103200
- Psat6g111280
- Psat6g114160
- Psat6g119720
- Psat6g128000
- Psat6g187600
- Psat7g002360
- Psat7g008120
- Psat7g029080
- Psat7g040680
- Psat7g084080
- Psat7g125000
- Psat7g135920
- Psat7g209840

Multi-process regulation > calcium-dependent signalling > SnRK2-interacting calcium sensor activities (5):
Psat6g147040, Psat7g178120, Psat5g003440, Psat2g125040, Psat4g142600

Multi-process regulation > calcium-dependent signalling > calcium sensor and kinase (CPK) (24):
Psat0s158g0040 Psat2g000600 Psat2g011440 Psat2g020680 Psat2g154520 Psat2g184600 Psat3g028080 Psat3g079400 Psat3g127600 Psat4g005280 Psat4g054120 Psat5g056280 Psat5g178920 Psat6g001200 Psat6g035120 Psat6g049280 Psat6g083760 Psat6g086840 Psat6g128000 Psat6g128040 Psat6g187600 Psat7g029080 Psat7g040680 Psat7g214040

Multi-process regulation > calcium-dependent signalling > calcium sensor and kinase (CCaMK) (1):
Psat4g141880

Multi-process regulation > calcium-dependent signalling > CBL-CIPK calcium sensor and kinase complex (15):
- Psat0s2550g0240
- Psat1g020800
- Psat1g171960
- Psat2g006480
- Psat2g175560
- Psat4g038080
- Psat4g041920
- Psat4g074440
- Psat4g189600
- Psat4g217440
- Psat5g078520
- Psat5g166360
- Psat6g020760
- Psat7g024320
- Psat7g024360
